Peptidyl-diphthamide biosynthesis in Oryzias latipes

Class: Protein modification. Proteins placed by automatic annotation (unreviewed entries).

Member: diphthine--ammonia ligase (EC 6.3.1.14). Genes: dph6 (H2MD35)
  diphthine-[translation elongation factor 2] + NH4(+) + ATP = diphthamide-[translation elongation factor 2] + AMP + diphosphate + H(+) [RHEA:19753]
Member: 2-(3-amino-3-carboxypropyl)histidine synthase (EC 2.5.1.108). Genes: dph1 (H2LJG2)
  L-histidyl-[translation elongation factor 2] + S-adenosyl-L-methionine = 2-[(3S)-amino-3-carboxypropyl]-L-histidyl-[translation elongation factor 2] + S-methyl-5'-thioadenosine + H(+) [RHEA:36783]
Member: diphthine methyl ester synthase (EC 2.1.1.314). Genes: dph5 (H2MGF7)
  2-[(3S)-amino-3-carboxypropyl]-L-histidyl-[translation elongation factor 2] + 4 S-adenosyl-L-methionine = diphthine methyl ester-[translation elongation factor 2] + 4 S-adenosyl-L-homocysteine + 3 H(+) [RHEA:42652]
Other members. Genes: dph2 (H2LL62)
